Organism: Thermocaproicibacter melissae MDTJ8, genome GCF_024498295.1 (Clostridia); 4 of 6 orthologous groups of one pathway present.

- RnfA, Na+-translocating ferredoxin:NAD+ oxidoreductase RNF, RnfA subunit (COG4657; EC 7.2.1.2): NOG13_RS01375 (WP_283110532.1, 191 aa)
  2 reduced [2Fe-2S]-[ferredoxin] + Na(+)(in) + NAD(+) + H(+) = 2 oxidized [2Fe-2S]-[ferredoxin] + Na(+)(out) + NADH
- RnfC, Na+-translocating ferredoxin:NAD+ oxidoreductase  RNF, RnfC subunit (COG4656; EC 7.2.1.2): NOG13_RS01360 (WP_283110529.1, 340 aa)
  2 reduced [2Fe-2S]-[ferredoxin] + Na(+)(in) + NAD(+) + H(+) = 2 oxidized [2Fe-2S]-[ferredoxin] + Na(+)(out) + NADH
- RnfD, Na+-translocating ferredoxin:NAD+ oxidoreductase  RNF, RnfD subunit (COG4658; EC 7.2.1.2): NOG13_RS01365 (WP_283110530.1, 324 aa)
  2 reduced [2Fe-2S]-[ferredoxin] + Na(+)(in) + NAD(+) + H(+) = 2 oxidized [2Fe-2S]-[ferredoxin] + Na(+)(out) + NADH
- RnfE, Na+-translocating ferredoxin:NAD+ oxidoreductase  RNF, RnfE subunit (COG4660; EC 7.2.1.2): NOG13_RS01370 (WP_283110531.1, 207 aa)
  2 reduced [2Fe-2S]-[ferredoxin] + Na(+)(in) + NAD(+) + H(+) = 2 oxidized [2Fe-2S]-[ferredoxin] + Na(+)(out) + NADH
Not found in this genome: RnfB (COG2878), RnfG (COG4659)

Pathway or system: Na+-translocating Fd:NADH oxidoreductase.
